Lipoprotein biosynthesis (diacylglyceryl transfer) in Cryobacterium cheniae

Class: Protein modification. Proteins placed by automatic annotation (unreviewed entries).

Member: phosphatidylglycerol--prolipoprotein diacylglyceryl transferase (EC 2.5.1.145). Genes: lgt (E3T23_12185, A0A4R8XM11)
  L-cysteinyl-[prolipoprotein] + a 1,2-diacyl-sn-glycero-3-phospho-(1'-sn-glycerol) = an S-1,2-diacyl-sn-glyceryl-L-cysteinyl-[prolipoprotein] + sn-glycerol 1-phosphate + H(+) [RHEA:56712]
